AGORA2 Cellulosimicrobium cellulans J36: Urea cycle
Organism: Cellulosimicrobium cellulans J36
7 reactions and 7 genes.

1. N-acetylglutamate synthase (ACGS), EC 2.3.1.1
   Acetyl-CoA + L-glutamate → N-acetyl-L-glutamate(2-) + Coenzyme A + proton  (cytosol)
   Genes: g.216424.CDS.1562

2. Acetylornithine deacetylase, reversible (ACODAr), EC 3.5.1.14, 3.5.1.16
   N(2)-acetyl-L-ornithine + Water ⇌ Acetate + Ornithine  (cytosol)
   Genes: g.216424.CDS.192

3. ornithine carbamoyltransferase (OCBT), EC 2.1.3.3
   Carbamoyl phosphate + Ornithine ⇌ L-citrulline + proton + hydrogenphosphate  (cytosol)
   Genes: g.216424.CDS.1151

4. Ornithine Decarboxylase (ORNDC), EC 4.1.1.17
   proton + Ornithine → Carbon dioxide + Putrescine  (cytosol)
   Genes: g.216424.CDS.3153 or g.216424.CDS.204

5. Spermidine Synthase (SPMS), EC 2.5.1.16
   S-Adenosylmethioninamine + Putrescine → 5-Methylthioadenosine + proton + Spermidine  (cytosol)
   Genes: g.216424.CDS.963

6. N-acetyl-g-glutamyl-phosphate reductase (AGPR), EC 1.2.1.38
   2-acetamido-5-oxopentanoate + Nicotinamide adenine dinucleotide phosphate + hydrogenphosphate ⇌ N-acetyl-L-gamma-glutamyl phosphate(3-) + proton + Nicotinamide adenine dinucleotide phosphate - reduced  (cytosol)
   Genes: g.216424.CDS.1897

7. L-Glutamate 5-Semialdehyde Dehydratase (Spontaneous) (G5SADs)
   L-Glutamate 5-semialdehyde → 1-Pyrroline-5-carboxylate + Water + proton  (cytosol)